Phosphatidylglycerol biosynthesis in Thrips palmi

Class: Phospholipid metabolism. Proteins placed by automatic annotation (unreviewed entries).

Sub-pathway: phosphatidylglycerol from CDP-diacylglycerol
Step 1 of 2: CDP-diacylglycerol--glycerol-3-phosphate 1-phosphatidyltransferase (EC 2.7.8.5). Genes: LOC117649938 (A0A6P8ZVV7)
  a CDP-1,2-diacyl-sn-glycerol + sn-glycerol 3-phosphate = a 1,2-diacyl-sn-glycero-3-phospho-(1'-sn-glycero-3'-phosphate) + CMP + H(+) [RHEA:12593]
